Organism: Daejeonella lutea. Proteins placed by automatic annotation (unreviewed entries).

Sub-pathway: thiamine diphosphate from thiamine phosphate
Step 1 of 1: thiamine-phosphate kinase (EC 2.7.4.16). Genes: thiL (SAMN05661099_2443, A0A1T5DMS2)
  thiamine phosphate + ATP = thiamine diphosphate + ADP [RHEA:15913]

Pathway: thiamine diphosphate biosynthesis (cofactor biosynthesis) in Daejeonella lutea.
